cytokinins-O-glucoside biosynthesis

Organism: Zea mays
Source: MaizeCyc Gramene table (computationally predicted pathway/genome database)

Identifier: PWY-2902
Pathway class: Cytokinin Biosynthesis; Metabolic Clusters
Linked pathways: dihydrozeatin-9-N-glucoside -> cytokinins 9-N-glucoside biosynthesis; trans-zeatin -> trans-zeatin biosynthesis; cis-zeatin -> cis-zeatin biosynthesis
Evidence in the reference record: experimental
References: PMID 15342621

Summary (from the reference record of this pathway):
Glucosylation of cytokinins is a well recognized modification that is thought to play an important role in hormonal homeostasis. Several types of cytokinins conjugation exist which render cytokinins inactive: O-xylosylation, O-glucosylation, and N-glucosylation. Zeatin-O-glucoside occurs in all plants examined and is thought to be important in transport, storage, and protection against zeatin oxidases [PMID 4214594]. These suggested role are supported by the findings that O-glucosylation is reversible (these conjugates can be converted back into active cytokinins by β-glucosidases [PMID 8235622]), and the O-glucosides are resistant to cleavage of the N6-side chain by cytokinin oxidases [PMID 12721786]. To date a number of genes encoding UDP-O-glucosyltransferases have been characterized in several plants. The genetic manipulation leading to controlled expression of those enzymes should allow a more precise assessment of the function of O-glucosylated cytokinins in regulating growth and development [PMID 9874810].

Steps:
1. UDP-α-D-glucose + dihydrozeatin-9-N-glucoside => H+ + dihydrozeatin-9-N-glucoside-O-glucoside + UDP (EC 2.4.1; RXN-4737)
   no enzyme is linked to this step in the database
2. UDP-α-D-glucose + cis-zeatin => cis-zeatin-O-glucoside + H+ + UDP (EC 2.4.1.215; RXN-4735)
   enzyme: Trans-zeatin O-beta-D-glucosyltransferase, encoded by GBWI-75684, GBWI-58291, GBWI-78294, GBWI-77564, GBWI-58283, GBWI-72891, GBWI-86115, GBWI-63850, GBWI-67729, GBWI-76008, GBWI-79976, GBWI-80329, GBWI-76542, GBWI-81591, GBWI-67054, GBWI-57703, GBWI-63852, GBWI-62595, GBWI-68929, GBWI-71596, GBWI-80924, GBWI-76339, GBWI-76492, GBWI-85992, GBWI-62667, GBWI-84045, GBWI-72699, GBWI-67455, GBWI-80164, GBWI-67053, GBWI-59697, GBWI-66756, GBWI-63678, GBWI-72534, GBWI-52464, GBWI-78283, GBWI-80880, GBWI-80330, GBWI-67064, GBWI-64675, GBWI-59696, GBWI-67055, GBWI-85208, GBWI-72016, GBWI-51286, GBWI-76007, GBWI-69394, GBWI-87475, GBWI-80696, GBWI-65357, GBWI-80923, GBWI-55177, GBWI-51369, GBWI-60161, GBWI-69402, GBWI-67061, GBWI-62921, GBWI-54638, GBWI-74655, GBWI-55904, GBWI-69129, GBWI-67062, GBWI-66476, GBWI-67058, GBWI-54659, GBWI-71595, GBWI-87472, GBWI-73419, GBWI-59731, GBWI-75683, GBWI-73389, GBWI-58846, GBWI-78108, GBWI-67432, GBWI-62997, GBWI-76757, GBWI-76341, GBWI-82940, GBWI-81099, GBWI-80695, GBWI-50893, GBWI-56787, GBWI-87473, GBWI-53263, GBWI-66824, GBWI-68360, GBWI-87471, GBWI-75685, GBWI-60003, GBWI-79247, GBWI-50426, GBWI-67057, GBWI-60162, GBWI-73614, GBWI-60004, GBWI-73420, GBWI-73421, GBWI-78393, GBWI-78693, GBWI-67063, GBWI-57705, GBWI-68952, GBWI-63851, GBWI-67421, GBWI-59049, GBWI-82773, GBWI-71597, GBWI-79375, GBWI-59207, GBWI-71599, GBWI-74928, GBWI-86513, GBWI-53736, GBWI-63908, GBWI-81880, GBWI-78690, GBWI-67730, GBWI-71795, GBWI-55911, GBWI-87085, GBWI-58284, GBWI-62586, GBWI-80274, GBWI-81678, GBWI-58405, GBWI-71794, GBWI-58903, GBWI-80168, GBWI-49773, GBWI-72535, GBWI-67068, GBWI-68947, GBWI-49774, GBWI-77200, GBWI-83241, GBWI-79284
   enzyme: Cis-zeatin O-beta-D-glucosyltransferase, encoded by GBWI-57321, GBWI-78058
   enzyme: Cis-zeatin O-glucosyltransferase, encoded by GBWI-78064
3. UDP-α-D-glucose + dihydrozeatin => H+ + dihydrozeatin-O-glucoside + UDP (EC 2.4.1; RXN-4726)
   no enzyme is linked to this step in the database
4. UDP-α-D-glucose + trans-zeatin => H+ + trans-zeatin-O-glucoside + UDP (EC 2.4.1.203; RXN-4723)
   enzyme: Trans-zeatin O-beta-D-glucosyltransferase, encoded by GBWI-75684, GBWI-58291, GBWI-78294, GBWI-77564, GBWI-58283, GBWI-72891, GBWI-86115, GBWI-63850, GBWI-67729, GBWI-76008, GBWI-79976, GBWI-80329, GBWI-76542, GBWI-81591, GBWI-67054, GBWI-57703, GBWI-63852, GBWI-62595, GBWI-68929, GBWI-71596, GBWI-80924, GBWI-76339, GBWI-76492, GBWI-85992, GBWI-62667, GBWI-84045, GBWI-72699, GBWI-67455, GBWI-80164, GBWI-67053, GBWI-59697, GBWI-66756, GBWI-63678, GBWI-72534, GBWI-52464, GBWI-78283, GBWI-80880, GBWI-80330, GBWI-67064, GBWI-64675, GBWI-59696, GBWI-67055, GBWI-85208, GBWI-72016, GBWI-51286, GBWI-76007, GBWI-69394, GBWI-87475, GBWI-80696, GBWI-65357, GBWI-80923, GBWI-55177, GBWI-51369, GBWI-60161, GBWI-69402, GBWI-67061, GBWI-62921, GBWI-54638, GBWI-74655, GBWI-55904, GBWI-69129, GBWI-67062, GBWI-66476, GBWI-67058, GBWI-54659, GBWI-71595, GBWI-87472, GBWI-73419, GBWI-59731, GBWI-75683, GBWI-73389, GBWI-58846, GBWI-78108, GBWI-67432, GBWI-62997, GBWI-76757, GBWI-76341, GBWI-82940, GBWI-81099, GBWI-80695, GBWI-50893, GBWI-56787, GBWI-87473, GBWI-53263, GBWI-66824, GBWI-68360, GBWI-87471, GBWI-75685, GBWI-60003, GBWI-79247, GBWI-50426, GBWI-67057, GBWI-60162, GBWI-73614, GBWI-60004, GBWI-73420, GBWI-73421, GBWI-78393, GBWI-78693, GBWI-67063, GBWI-57705, GBWI-68952, GBWI-63851, GBWI-67421, GBWI-59049, GBWI-82773, GBWI-71597, GBWI-79375, GBWI-59207, GBWI-71599, GBWI-74928, GBWI-86513, GBWI-53736, GBWI-63908, GBWI-81880, GBWI-78690, GBWI-67730, GBWI-71795, GBWI-55911, GBWI-87085, GBWI-58284, GBWI-62586, GBWI-80274, GBWI-81678, GBWI-58405, GBWI-71794, GBWI-58903, GBWI-80168, GBWI-49773, GBWI-72535, GBWI-67068, GBWI-68947, GBWI-49774, GBWI-77200, GBWI-83241, GBWI-79284

Genes (139): GBWI-75684, GBWI-58291, GBWI-78294, GBWI-77564, GBWI-58283, GBWI-72891, GBWI-86115, GBWI-63850, GBWI-67729, GBWI-76008, GBWI-79976, GBWI-80329, GBWI-76542, GBWI-81591, GBWI-67054, GBWI-57703, GBWI-63852, GBWI-62595, GBWI-68929, GBWI-71596, GBWI-80924, GBWI-76339, GBWI-76492, GBWI-85992, GBWI-62667, GBWI-57321, GBWI-84045, GBWI-72699, GBWI-67455, GBWI-80164, GBWI-67053, GBWI-59697, GBWI-66756, GBWI-63678, GBWI-72534, GBWI-52464, GBWI-78283, GBWI-80880, GBWI-80330, GBWI-67064, GBWI-64675, GBWI-59696, GBWI-67055, GBWI-85208, GBWI-72016, GBWI-51286, GBWI-76007, GBWI-69394, GBWI-87475, GBWI-80696, GBWI-78058, GBWI-65357, GBWI-80923, GBWI-55177, GBWI-51369, GBWI-60161, GBWI-69402, GBWI-67061, GBWI-62921, GBWI-54638, GBWI-74655, GBWI-78064, GBWI-55904, GBWI-69129, GBWI-67062, GBWI-66476, GBWI-67058, GBWI-54659, GBWI-71595, GBWI-87472, GBWI-73419, GBWI-59731, GBWI-75683, GBWI-73389, GBWI-58846, GBWI-78108, GBWI-67432, GBWI-62997, GBWI-76757, GBWI-76341, GBWI-82940, GBWI-81099, GBWI-80695, GBWI-50893, GBWI-56787, GBWI-87473, GBWI-53263, GBWI-66824, GBWI-68360, GBWI-87471, GBWI-75685, GBWI-60003, GBWI-79247, GBWI-50426, GBWI-67057, GBWI-60162, GBWI-73614, GBWI-60004, GBWI-73420, GBWI-73421, GBWI-78393, GBWI-78693, GBWI-67063, GBWI-57705, GBWI-68952, GBWI-63851, GBWI-67421, GBWI-59049, GBWI-82773, GBWI-71597, GBWI-79375, GBWI-59207, GBWI-71599, GBWI-74928, GBWI-86513, GBWI-53736, GBWI-63908, GBWI-81880, GBWI-78690, GBWI-67730, GBWI-71795, GBWI-55911, GBWI-87085, GBWI-58284, GBWI-62586, GBWI-80274, GBWI-81678, GBWI-58405, GBWI-71794, GBWI-58903, GBWI-80168, GBWI-49773, GBWI-72535, GBWI-67068, GBWI-68947, GBWI-49774, GBWI-77200, GBWI-83241, GBWI-79284
